Pentose phosphate pathway in Nitrospira lenta

Class: Carbohydrate degradation. Proteins placed by automatic annotation (unreviewed entries).

Sub-pathway: D-ribose 5-phosphate from D-ribulose 5-phosphate (non-oxidative stage)
Step 1 of 1: ribose-5-phosphate isomerase (EC 5.3.1.6). Genes: rpiA (NITLEN_20018, A0A330LBH9)
  aldehydo-D-ribose 5-phosphate = D-ribulose 5-phosphate [RHEA:14657]

Sub-pathway: D-glyceraldehyde 3-phosphate and beta-D-fructose 6-phosphate from D-ribose 5-phosphate and D-xylulose 5-phosphate (non-oxidative stage)
Step 2 of 3: transaldolase (EC 2.2.1.2). Genes: tal (NITLEN_10945, A0A330L3T2)
  D-sedoheptulose 7-phosphate + D-glyceraldehyde 3-phosphate = D-erythrose 4-phosphate + beta-D-fructose 6-phosphate [RHEA:17053]

Sub-pathway: D-ribulose 5-phosphate from D-glucose 6-phosphate (oxidative stage)
Step 1 of 3: glucose-6-phosphate dehydrogenase (NADP(+)) (EC 1.1.1.49); glucose-6-phosphate dehydrogenase [NAD(P)(+)] (EC 1.1.1.363). Genes: zwf (NITLEN_10210, A0A330L0E5), zwf (NITLEN_90107, A0A330L9W2), zwf (NITLEN_60171, A0A330LAS9)
  D-glucose 6-phosphate + NADP(+) = 6-phospho-D-glucono-1,5-lactone + NADPH + H(+) [RHEA:15841]
Step 2 of 3: 6-phosphogluconolactonase (EC 3.1.1.31). Genes: pgl (NITLEN_20020, A0A330L3M2)
  6-phospho-D-glucono-1,5-lactone + H2O = 6-phospho-D-gluconate + H(+) [RHEA:12556]
